Organism: Beta vulgaris
Source: MapMan bin assignment (PLAZA 5.0)

Genes assigned to this bin (2):
- EL10Ac1g00732
- EL10Ac5g12227

MapMan bin: Protein modification > phosphorylation > CMGC protein kinase superfamily > CK-II protein kinase heterodimer > regulatory subunit beta
Identifier: 18.4.3.9.2
Parent bin: Protein modification > phosphorylation > CMGC protein kinase superfamily > CK-II protein kinase heterodimer
